MapMan bin: Cytoskeleton organisation > microtubular network > microtubule Tubulin heterodimer formation > gamma-Tubulin Ring Complex (gamma-TuRC) > component GCP3
Species: Zea mays
Database: MapMan bin assignment (MapMan store resource 537)
Identifier: 20.1.2.1.3
Parent bin: Cytoskeleton organisation > microtubular network > microtubule Tubulin heterodimer formation > gamma-Tubulin Ring Complex (gamma-TuRC)

Genes assigned to this bin (1):
- Zm00001d020664
